A KEGG organism pathway
Organism: Roseovarius sp. AK1035 (Prokaryotes > Bacteria > Alphaproteobacteria > Roseovarius)
Derived from the reference map by orthology, which does not show that the pathway is active here.

## Reaction sequence 1
Step 1: GTP => Formamidopyrimidine nucleoside triphosphate. GTP + H2O <=> Formamidopyrimidine nucleoside triphosphate (R00428, EC 3.5.4.16). Catalysed by GTP cyclohydrolase IB: RAK1035_2503.
Step 2: Formamidopyrimidine nucleoside triphosphate => 2,5-Diaminopyrimidine nucleoside triphosphate. Formamidopyrimidine nucleoside triphosphate + H2O <=> 2,5-Diaminopyrimidine nucleoside triphosphate + Formate (R05046, EC 3.5.4.16). Catalysed by GTP cyclohydrolase IB: RAK1035_2503.
Step 3: 2,5-Diaminopyrimidine nucleoside triphosphate <=> 2,5-Diamino-6-(5'-triphosphoryl-3',4'-trihydroxy-2'-oxopentyl)-amino-4-oxopyrimidine (R05048, EC 3.5.4.16). Catalysed by GTP cyclohydrolase IB: RAK1035_2503.
Step 4: 2,5-Diamino-6-(5'-triphosphoryl-3',4'-trihydroxy-2'-oxopentyl)-amino-4-oxopyrimidine => 7,8-Dihydroneopterin 3'-triphosphate. 7,8-Dihydroneopterin 3'-triphosphate + H2O <=> 2,5-Diamino-6-(5'-triphosphoryl-3',4'-trihydroxy-2'-oxopentyl)-amino-4-oxopyrimidine (R04639, EC 3.5.4.16). Catalysed by GTP cyclohydrolase IB: RAK1035_2503.
Step 5: 7,8-Dihydroneopterin 3'-triphosphate => 6-Carboxy-5,6,7,8-tetrahydropterin. 7,8-Dihydroneopterin 3'-triphosphate + H2O <=> 6-Carboxy-5,6,7,8-tetrahydropterin + Acetaldehyde + Triphosphate (R09959, EC 4.1.2.50). Catalysed by 6-pyruvoyltetrahydropterin/6-carboxytetrahydropterin synthase: RAK1035_2567.
Step 6: 6-Carboxy-5,6,7,8-tetrahydropterin => 7-Carboxy-7-carbaguanine. 6-Carboxy-5,6,7,8-tetrahydropterin <=> 7-Carboxy-7-carbaguanine + Ammonia (R10002, EC 4.3.99.3). Catalysed by 7-carboxy-7-deazaguanine synthase: RAK1035_2568.
Step 7: 7-Carboxy-7-carbaguanine => 7-Cyano-7-carbaguanine. 2 ATP + Ammonia + 7-Carboxy-7-carbaguanine <=> 2 AMP + 2 Diphosphate + 7-Cyano-7-carbaguanine (R09978, EC 6.3.4.20). Catalysed by 7-cyano-7-deazaguanine synthase: RAK1035_2566.
Step 8: 7-Cyano-7-carbaguanine => 7-Aminomethyl-7-carbaguanine. 7-Aminomethyl-7-carbaguanine + 2 NADP+ <=> 7-Cyano-7-carbaguanine + 2 NADPH + 2 H+ (R07605, EC 1.7.1.13). Catalysed by 7-cyano-7-deazaguanine reductase: RAK1035_2569.

## Reaction sequence 2
Step 1: GTP => (8S)-3',8-Cyclo-7,8-dihydroguanosine 5'-triphosphate. GTP + S-Adenosyl-L-methionine + Reduced acceptor <=> (8S)-3',8-Cyclo-7,8-dihydroguanosine 5'-triphosphate + 5'-Deoxyadenosine + L-Methionine + Acceptor (R09394, EC 4.1.99.22). Catalysed by GTP 3',8-cyclase: RAK1035_3658.
Step 2: (8S)-3',8-Cyclo-7,8-dihydroguanosine 5'-triphosphate => Precursor Z. (8S)-3',8-Cyclo-7,8-dihydroguanosine 5'-triphosphate + H2O <=> Precursor Z + Diphosphate (R11372, EC 4.6.1.17). Catalysed by cyclic pyranopterin monophosphate synthase: RAK1035_2674.
Step 3: Precursor Z => Molybdopterin. Precursor Z + 2 Thiocarboxy-[sulfur-carrier protein] <=> Molybdopterin + 2 Sulfur-carrier protein (R09395, EC 2.8.1.12). Catalysed by molybdopterin synthase catalytic subunit: RAK1035_1425.
Step 4: Molybdopterin => Adenylated molybdopterin. ATP + Molybdopterin <=> Diphosphate + Adenylated molybdopterin (R09726, EC 2.7.7.75). Catalysed by molybdopterin adenylyltransferase: RAK1035_0439.
Step 5: Adenylated molybdopterin => Molybdoenzyme molybdenum cofactor. Adenylated molybdopterin + Molybdate <=> Molybdoenzyme molybdenum cofactor + AMP + H2O (R09735, EC 2.10.1.1). Catalysed by molybdopterin molybdotransferase: RAK1035_2673, RAK1035_3738.

## Reaction sequence 3 (genes listed for only part of it)
Step 1: GTP => Formamidopyrimidine nucleoside triphosphate. Reaction R00428 (RAK1035_2503), as in step 1 of reaction sequence 1.
Step 2: Formamidopyrimidine nucleoside triphosphate => 2,5-Diaminopyrimidine nucleoside triphosphate. Reaction R05046 (RAK1035_2503), as in step 2 of reaction sequence 1.
Step 3: 2,5-Diaminopyrimidine nucleoside triphosphate => 2,5-Diamino-6-(5'-triphosphoryl-3',4'-trihydroxy-2'-oxopentyl)-amino-4-oxopyrimidine. Reaction R05048 (RAK1035_2503), as in step 3 of reaction sequence 1.
Step 4: 2,5-Diamino-6-(5'-triphosphoryl-3',4'-trihydroxy-2'-oxopentyl)-amino-4-oxopyrimidine => 7,8-Dihydroneopterin 3'-triphosphate. Reaction R04639 (RAK1035_2503), as in step 4 of reaction sequence 1.
Step 5: 7,8-Dihydroneopterin 3'-triphosphate => Dihydroneopterin phosphate. Reaction R04638. No gene is listed for this step.
Step 6: Dihydroneopterin phosphate => 7,8-Dihydroneopterin. Reaction R04621. No gene is listed for this step.
Step 7: 7,8-Dihydroneopterin => 6-(Hydroxymethyl)-7,8-dihydropterin. 7,8-Dihydroneopterin <=> Glycolaldehyde + 6-(Hydroxymethyl)-7,8-dihydropterin (R03504, EC 4.1.2.25). Catalysed by 7,8-dihydroneopterin aldolase/epimerase/oxygenase: RAK1035_2252.
Step 8: 6-(Hydroxymethyl)-7,8-dihydropterin => 6-Hydroxymethyl-7,8-dihydropterin diphosphate. ATP + 6-(Hydroxymethyl)-7,8-dihydropterin <=> AMP + 6-Hydroxymethyl-7,8-dihydropterin diphosphate (R03503, EC 2.7.6.3). Catalysed by 2-amino-4-hydroxy-6-hydroxymethyldihydropteridine diphosphokinase: RAK1035_0288.
Step 9: From the product of step 7: 6-(Hydroxymethyl)-7,8-dihydropterin => Dihydropteroate. 6-(Hydroxymethyl)-7,8-dihydropterin + 4-Aminobenzoate <=> Dihydropteroate + H2O (R03066, EC 2.5.1.15). Catalysed by dihydropteroate synthase: RAK1035_2267.
Step 10: From the product of step 8: 6-Hydroxymethyl-7,8-dihydropterin diphosphate => Dihydropteroate. 6-Hydroxymethyl-7,8-dihydropterin diphosphate + 4-Aminobenzoate <=> Diphosphate + Dihydropteroate (R03067, EC 2.5.1.15). Catalysed by dihydropteroate synthase: RAK1035_2267.
Step 11: Dihydropteroate => Dihydrofolate. ATP + Dihydropteroate + L-Glutamate <=> ADP + Orthophosphate + Dihydrofolate (R02237, EC 6.3.2.12, 6.3.2.17). Catalysed by dihydrofolate synthase / folylpolyglutamate synthase: RAK1035_3868.
Step 12: Dihydrofolate <=> Tetrahydrofolate. Reaction R00936 or R00939. No gene is listed for this step.

## Further reactions
- GTP => 2,5-Diamino-6-(5-phospho-D-ribosylamino)pyrimidin-4(3H)-one. GTP + 4 H2O <=> Formate + 2,5-Diamino-6-(5-phospho-D-ribosylamino)pyrimidin-4(3H)-one + 2 Orthophosphate (R00425, EC 3.5.4.25). Catalysed by GTP cyclohydrolase II: RAK1035_3479; 3,4-dihydroxy 2-butanone 4-phosphate synthase / GTP cyclohydrolase II: RAK1035_0115.
- 7,8-Dihydroneopterin 3'-triphosphate => 6-Pyruvoyltetrahydropterin. 7,8-Dihydroneopterin 3'-triphosphate <=> 6-Pyruvoyltetrahydropterin + Triphosphate (R04286, EC 4.2.3.12). Catalysed by 6-pyruvoyltetrahydropterin/6-carboxytetrahydropterin synthase: RAK1035_2567.
- 7,8-Dihydroneopterin => 7,8-Dihydroxanthopterin. 7,8-Dihydroneopterin + Oxygen <=> 7,8-Dihydroxanthopterin + Formate + Glycolaldehyde (R11037, EC 1.13.11.81). Catalysed by 7,8-dihydroneopterin aldolase/epimerase/oxygenase: RAK1035_2252.
- 7,8-Dihydroneopterin <=> 7,8-Dihydromonapterin (R11073, EC 5.1.99.8). Catalysed by 7,8-dihydroneopterin aldolase/epimerase/oxygenase: RAK1035_2252.
- Tetrahydrofolate <=> THF-L-glutamate. ATP + Tetrahydrofolate + L-Glutamate <=> ADP + Orthophosphate + THF-L-glutamate (R00942, EC 6.3.2.17). Catalysed by dihydrofolate synthase / folylpolyglutamate synthase: RAK1035_3868.
- 4a-Hydroxytetrahydrobiopterin => Dihydrobiopterin. 4a-Hydroxytetrahydrobiopterin <=> Dihydrobiopterin + H2O (R04734, EC 4.2.1.96). Catalysed by 4a-hydroxytetrahydrobiopterin dehydratase: RAK1035_2121.
- Molybdoenzyme molybdenum cofactor => Guanylyl molybdenum cofactor. Molybdoenzyme molybdenum cofactor + GTP <=> Guanylyl molybdenum cofactor + Diphosphate (R11581, EC 2.7.7.77). Catalysed by molybdenum cofactor guanylyltransferase: RAK1035_3740.
- Chorismate => 4-Amino-4-deoxychorismate. Chorismate + L-Glutamine <=> 4-Amino-4-deoxychorismate + L-Glutamate (R01716, EC 2.6.1.85). Catalysed by para-aminobenzoate synthetase component I: RAK1035_0353.
- THF-polyglutamate <=> THF-polyglutamate. ATP + THF-polyglutamate(n) + L-Glutamate <=> ADP + Orthophosphate + THF-polyglutamate(n+1) (R04241, EC 6.3.2.17). Catalysed by dihydrofolate synthase / folylpolyglutamate synthase: RAK1035_3868.

This pathway is Folate biosynthesis - Roseovarius sp. AK1035.
KEGG pathway rok00790
Class: Metabolism > Metabolism of cofactors and vitamins

## Modules complete in this genome
- Molybdenum cofactor biosynthesis, GTP => molybdenum cofactor (M00880)
- PreQ1 biosynthesis, GTP => 7-Aminomethyl-7-deazaguanine (M00988)
